UMP biosynthesis via salvage pathway in Halobacillus halophilus DSM 2266

Class: Pyrimidine metabolism. Proteins placed by automatic annotation (unreviewed entries).

Sub-pathway: UMP from uracil
Step 1 of 1: uracil phosphoribosyltransferase (EC 2.4.2.9). Genes: upp (HBHAL_4607, I0JS24)
  UMP + diphosphate = 5-phospho-alpha-D-ribose 1-diphosphate + uracil [RHEA:13017]

Sub-pathway: UMP from uridine
Step 1 of 1: uridine/cytidine kinase (EC 2.7.1.48). Genes: udk (HBHAL_3608, I0JP84)
  cytidine + ATP = CMP + ADP + H(+) [RHEA:24674]
  uridine + ATP = UMP + ADP + H(+) [RHEA:16825]
